Pyrimidine degradation in Rathayibacter toxicus 70137

Genome GCF_000875675.1 (Actinomycetota); 6 of 7 orthologous groups present.

- SsuD, Pyrimidine monooxygenase RutA (COG2141; EC 1.14.99.46): TI83_RS01385 (WP_042733768.1, 358 aa), TI83_RS02235 (WP_042733828.1, 363 aa), TI83_RS02875 (WP_042733869.1, 360 aa), TI83_RS03470 (WP_027692458.1, 338 aa), TI83_RS04865 (WP_027691987.1, 326 aa), TI83_RS05590 (WP_027691233.1, 275 aa), TI83_RS07435 (WP_027691523.1, 279 aa)
- PncA, Ureidoacrylate amidohydrolase (COG1335; EC 3.5.1.110): TI83_RS03485 (WP_027692455.1, 181 aa), TI83_RS09235 (WP_027691800.1, 191 aa)
- RidA, Enamine deaminase RidA (COG0251; EC 3.5.99.10): TI83_RS09400 (WP_042734305.1, 154 aa)
- NfnB, Malonic semialdehyde reductase (COG0778; EC 1.1.1.298): TI83_RS00495 (WP_027692834.1, 195 aa), TI83_RS02165 (WP_042733818.1, 564 aa), TI83_RS03335 (WP_027692478.1, 185 aa)
- RutF, NADH-flavin reductase (COG1853; EC 1.5.1.42): TI83_RS04825 (WP_027691995.1, 189 aa)
- UraA, Xanthine/uracil permease (COG2233): TI83_RS10215 (WP_042734367.1, 416 aa)
Not found in this genome: YdfG (COG4221)
